Lipid metabolism > phytosterol biosynthesis > phytosterol C4-demethylation complex > 3-beta hydroxysteroid dehydrogenase component CSD
Ceratophyllum demersum, MapMan bin assignment (PLAZA 5.0)

Identifier: 5.5.2.3
Parent bin: Lipid metabolism > phytosterol biosynthesis > phytosterol C4-demethylation complex

Genes assigned to this bin (2):
- CDE06G0271
- CDE07G1582
